MapMan bin: Multi-process regulation > PEB protein-dependent signalling > regulatory protein (PEBP)
Species: Triticum aestivum
Database: MapMan bin assignment (PLAZA 5.0)
Identifier: 27.8.1
Parent bin: Multi-process regulation > PEB protein-dependent signalling

Genes assigned to this bin (71):
LOC123041373, LOC123042593, LOC123186467, LOC123166634, LOC123089728, LOC123100386, LOC123053720, LOC123124626, LOC123064306, TraesCS3D03G0021900, LOC123069202, LOC123192008, LOC123124558, LOC123050193, LOC123137395, LOC543392, LOC123089731, LOC123139125, LOC123064242, LOC123094460, LOC123099565, LOC123110164, LOC123156711, LOC123115998, LOC123067123,
LOC543012, LOC123064277, LOC123063324, LOC123101842, LOC123184844, LOC123112663, LOC123104381, LOC123186222, LOC123127635, LOC123141504, LOC123040799, LOC100037541, LOC123045836, LOC123050504, TraesCS3A03G0026700, LOC123089331, LOC123140232, LOC123186466, LOC123042254, LOC123089732, LOC123042591, TraesCS7A03G0272100, LOC123189598, LOC123048840, LOC123057460,
LOC123148087, LOC123081092, LOC123060690, LOC123142539, LOC123129550, LOC123150125, LOC123108532, LOC123077724, LOC123053234, LOC123102999, LOC123064274, LOC100859949, LOC123083108, LOC123158870, TraesCS3D03G0022000, LOC123106887, LOC123064276, LOC123050502, LOC123111151, LOC123182648, LOC123122157
